A KEGG organism pathway
Organism: Paracidovorax citrulli (Prokaryotes > Bacteria > Betaproteobacteria > Paracidovorax)
Derived from the reference map by orthology, which does not show that the pathway is active here.

Genes:
  Aave_4602: fimbrial biogenesis outer membrane usher protein [K07347]
  Aave_2818: type I secretion outer membrane protein, TolC family [K12340]

The pathway described above: Pertussis - Paracidovorax citrulli
KEGG pathway aav05133
Class: Human Diseases > Infectious disease: bacterial
